A KEGG organism pathway
Organism: Hymenobacter busanensis (Prokaryotes > Bacteria > Bacteroidota > Hymenobacter)
Derived from the reference map by orthology, which does not show that the pathway is active here.

Reaction sequence 1 (genes listed for only part of it):
1. L-Glutamate => N-Acetyl-L-glutamate. Reaction R00259. No gene is listed for this step.
2. N-Acetyl-L-glutamate => N-Acetyl-L-glutamate 5-phosphate. ATP + N-Acetyl-L-glutamate <=> ADP + N-Acetyl-L-glutamate 5-phosphate (R02649, EC 2.7.2.8). Catalysed by acetylglutamate kinase: argB (GUY19_18180).
3. N-Acetyl-L-glutamate 5-phosphate => N-Acetyl-L-glutamate 5-semialdehyde. N-Acetyl-L-glutamate 5-semialdehyde + Orthophosphate + NADP+ <=> N-Acetyl-L-glutamate 5-phosphate + NADPH + H+ (R03443, EC 1.2.1.38). Catalysed by N-acetyl-gamma-glutamyl-phosphate reductase: GUY19_18195.
4. N-Acetyl-L-glutamate 5-semialdehyde => N-Acetylornithine. N-Acetylornithine + 2-Oxoglutarate <=> N-Acetyl-L-glutamate 5-semialdehyde + L-Glutamate (R02283, EC 2.6.1.11). Catalysed by acetylornithine/N-succinyldiaminopimelate aminotransferase: GUY19_18200.
5. N-Acetylornithine + Carbamoyl phosphate => N-Acetyl-L-citrulline. Reaction R07245. No gene is listed for this step.
6. N-Acetyl-L-citrulline => L-Citrulline. N-Acetyl-L-citrulline + H2O <=> Acetate + L-Citrulline (R09107, EC 3.5.1.16). Catalysed by acetylornithine deacetylase: GUY19_18175.
7. L-Citrulline + L-Aspartate => N-(L-Arginino)succinate. ATP + L-Citrulline + L-Aspartate <=> AMP + Diphosphate + N-(L-Arginino)succinate (R01954, EC 6.3.4.5). Catalysed by argininosuccinate synthase: argG (GUY19_18190).
8. N-(L-Arginino)succinate => L-Arginine + Fumarate. N-(L-Arginino)succinate <=> Fumarate + L-Arginine (R01086, EC 4.3.2.1). Catalysed by argininosuccinate lyase: argH (GUY19_18165).

Reaction sequence 2 (genes listed for only part of it):
1. Ammonia => L-Glutamine. ATP + L-Glutamate + Ammonia <=> ADP + Orthophosphate + L-Glutamine (R00253, EC 6.3.1.2). Catalysed by glutamine synthetase: GUY19_02710.
2. L-Glutamine => Carbamoyl phosphate. 2 ATP + L-Glutamine + HCO3- + H2O <=> 2 ADP + Orthophosphate + L-Glutamate + Carbamoyl phosphate (R00575, EC 6.3.5.5). Catalysed by carbamoyl-phosphate synthase large subunit: carB (GUY19_18215); carbamoyl-phosphate synthase small subunit: carA (GUY19_18205).
3. Carbamoyl phosphate => L-Citrulline. Reaction R01398. No gene is listed for this step.
4. L-Citrulline => N-(L-Arginino)succinate. Reaction R01954 (argG), as in step 7 of reaction sequence 1.
5. N-(L-Arginino)succinate => L-Arginine. Reaction R01086 (argH), as in step 8 of reaction sequence 1.
6. L-Arginine => CO2 + Ammonia. Reaction R13308. No gene is listed for this step.

Further reactions:
* N-Acetylornithine => L-Ornithine. N-Acetylornithine + H2O <=> Acetate + L-Ornithine (R00669, EC 3.5.1.16). Catalysed by acetylornithine deacetylase: GUY19_18175.
* L-Arginine => L-Ornithine + Urea. L-Arginine + H2O <=> L-Ornithine + Urea (R00551, EC 3.5.3.1). Catalysed by arginase: GUY19_20165.
* L-Glutamate <=> Ammonia. L-Glutamate + NAD+ + H2O <=> 2-Oxoglutarate + Ammonia + NADH + H+ (R00243, EC 1.4.1.3). Catalysed by glutamate dehydrogenase (NAD(P)+): GUY19_14690.
* L-Glutamate <=> Ammonia. L-Glutamate + NADP+ + H2O <=> 2-Oxoglutarate + Ammonia + NADPH + H+ (R00248, EC 1.4.1.3). Catalysed by glutamate dehydrogenase (NAD(P)+): GUY19_14690.
* L-Glutamine => Ammonia. L-Glutamine + H2O <=> L-Glutamate + Ammonia (R00256, EC 3.5.1.2, 6.3.5.5). Catalysed by carbamoyl-phosphate synthase large subunit: carB; carbamoyl-phosphate synthase small subunit: carA; phosphoribosylformylglycinamidine synthase subunit PurQ / glutaminase: GUY19_12280.
* 2-Oxoglutarate => L-Glutamate. L-Aspartate + 2-Oxoglutarate <=> Oxaloacetate + L-Glutamate (R00355, EC 2.6.1.1). Catalysed by aspartate aminotransferase: GUY19_04270, GUY19_07895, GUY19_10005.

Compounds on the reference map, across all species:
CO2; Ammonia; L-Glutamate; 2-Oxoglutarate; L-Aspartate; L-Arginine; L-Glutamine; L-Ornithine; Urea; Fumarate; Carbamoyl phosphate; L-Citrulline; N-Acetylornithine; N-Acetyl-L-glutamate; Urea-1-carboxylate; N-Acetyl-L-glutamate 5-semialdehyde; N-(L-Arginino)succinate; N-Acetyl-L-glutamate 5-phosphate; N-Acetyl-L-citrulline; LysW-L-glutamate; LysW-L-glutamyl 5-phosphate; LysW-L-glutamate 5-semialdehyde; LysW-L-ornithine

This pathway is Arginine biosynthesis - Hymenobacter busanensis.
KEGG pathway hbn00220
Class: Metabolism > Amino acid metabolism

Related pathways:
* Citrate cycle (TCA cycle); Pyrimidine metabolism; Alanine, aspartate and glutamate metabolism; Arginine and proline metabolism; D-Amino acid metabolism; Nitrogen metabolism
